Cysteine and methionine metabolism - Cutibacterium avidum
KEGG pathway pra00270
Organism: Cutibacterium avidum (Prokaryotes > Bacteria > Actinomycetota > Cutibacterium)
Derived from the reference map by orthology, which does not show that the pathway is active here.
Class: Metabolism > Amino acid metabolism

Methionine biosynthesis, aspartate => homoserine => methionine (module M00017, complete in this genome)
(1) L-Aspartate => 4-Phospho-L-aspartate. ATP + L-Aspartate <=> ADP + 4-Phospho-L-aspartate (R00480, EC 2.7.2.4). Catalysed by aspartate kinase: PALO_00150.
(2) 4-Phospho-L-aspartate => L-Aspartate 4-semialdehyde. L-Aspartate 4-semialdehyde + Orthophosphate + NADP+ <=> 4-Phospho-L-aspartate + NADPH + H+ (R02291, EC 1.2.1.11). Catalysed by aspartate-semialdehyde dehydrogenase: PALO_08975.
(3) L-Aspartate 4-semialdehyde <=> L-Homoserine. L-Homoserine + NAD+ <=> L-Aspartate 4-semialdehyde + NADH + H+ (R01773, EC 1.1.1.3). Catalysed by homoserine dehydrogenase: PALO_04665. Alternatively: L-Homoserine + NADP+ <=> L-Aspartate 4-semialdehyde + NADPH + H+ (R01775, EC 1.1.1.3). Catalysed by homoserine dehydrogenase: PALO_04665.
(4) L-Homoserine <=> O-Succinyl-L-homoserine. Succinyl-CoA + L-Homoserine <=> CoA + O-Succinyl-L-homoserine (R01777, EC 2.3.1.46). Catalysed by homoserine O-acetyltransferase/O-succinyltransferase: PALO_04895.
(5) O-Succinyl-L-homoserine => L-Cystathionine. O-Succinyl-L-homoserine + L-Cysteine <=> L-Cystathionine + Succinate (R03260, EC 2.5.1.48). Catalysed by cystathionine gamma-synthase: PALO_08685.
(6) From the product of step 3: L-Homoserine => O-Phospho-L-homoserine. ATP + L-Homoserine <=> ADP + O-Phospho-L-homoserine (R01771, EC 2.7.1.39). Catalysed by homoserine kinase: PALO_04675.
(7) O-Phospho-L-homoserine => L-Cystathionine. Reaction R13363. No gene is listed for this step.
(8) L-Cystathionine => L-Homocysteine. L-Cystathionine + H2O <=> L-Homocysteine + Ammonia + Pyruvate (R01286, EC 4.4.1.13). Catalysed by cysteine-S-conjugate beta-lyase: PALO_11410.
(9) L-Homocysteine => L-Methionine. 5-Methyltetrahydrofolate + L-Homocysteine <=> Tetrahydrofolate + L-Methionine (R00946, EC 2.1.1.13). Catalysed by 5-methyltetrahydrofolate--homocysteine methyltransferase: PALO_04960.

Cysteine biosynthesis, serine => cysteine (module M00021, complete in this genome)
(1) L-Serine <=> O-Acetyl-L-serine. L-Serine + Acetyl-CoA <=> O-Acetyl-L-serine + CoA (R00586, EC 2.3.1.30). Catalysed by serine O-acetyltransferase: PALO_02135.
(2) O-Acetyl-L-serine + Hydrogen sulfide => L-Cysteine. O-Acetyl-L-serine + Hydrogen sulfide <=> L-Cysteine + Acetate (R00897, EC 2.5.1.47). Catalysed by cysteine synthase: PALO_06230.

Cysteine biosynthesis, methionine => cysteine (module M00609, partly present)
(1) L-Methionine => S-Adenosyl-L-methionine. Orthophosphate + Diphosphate + S-Adenosyl-L-methionine <=> ATP + L-Methionine + H2O (R00177, EC 2.5.1.6). Catalysed by S-adenosylmethionine synthetase: PALO_03760, PALO_04995, PALO_05540.
(2) S-Adenosyl-L-methionine => S-Adenosyl-L-homocysteine. Reaction R10404. No gene is listed for this step.
(3) S-Adenosyl-L-homocysteine => S-Ribosyl-L-homocysteine. S-Adenosyl-L-homocysteine + H2O <=> S-Ribosyl-L-homocysteine + Adenine (R00194, EC 3.2.2.9). Catalysed by adenosylhomocysteine nucleosidase: PALO_05475.
(4) S-Ribosyl-L-homocysteine => L-Homocysteine. S-Ribosyl-L-homocysteine <=> (S)-4,5-Dihydroxypentane-2,3-dione + L-Homocysteine (R01291, EC 4.4.1.21). Catalysed by S-ribosylhomocysteine lyase: PALO_08425.
(5) L-Homocysteine => L-Cystathionine. Reaction R10305. No gene is listed for this step.
(6) L-Cystathionine <=> L-Cysteine. Reaction R01001. No gene is listed for this step.

Further reactions
  5'-Methylthioadenosine => 5-Methylthio-D-ribose. 5'-Methylthioadenosine + H2O <=> Adenine + 5-Methylthio-D-ribose (R01401, EC 3.2.2.9). Catalysed by adenosylhomocysteine nucleosidase: PALO_05475.
  5'-Methylthioadenosine => S-Methyl-5-thio-D-ribose 1-phosphate. 5'-Methylthioadenosine + Orthophosphate <=> Adenine + S-Methyl-5-thio-D-ribose 1-phosphate (R01402, EC 2.4.2.28). Catalysed by purine-nucleoside/S-methyl-5'-thioadenosine phosphorylase / adenosine deaminase: PALO_07010.
  L-Homoserine => O-Acetyl-L-homoserine. Acetyl-CoA + L-Homoserine <=> CoA + O-Acetyl-L-homoserine (R01776, EC 2.3.1.31). Catalysed by homoserine O-acetyltransferase/O-succinyltransferase: PALO_04895.
  O-Acetyl-L-homoserine => L-Homocysteine. O-Acetyl-L-homoserine + Thiosulfate + Thioredoxin + H+ <=> L-Homocysteine + Sulfite + Thioredoxin disulfide + Acetate (R02026). Catalysed by cystathionine gamma-synthase: PALO_08685.
  O-Acetyl-L-homoserine => L-Cystathionine. O-Acetyl-L-homoserine + L-Cysteine <=> L-Cystathionine + Acetate (R03217, EC 2.5.1.48). Catalysed by cystathionine gamma-synthase: PALO_08685.
  O-Succinyl-L-homoserine => 2-Oxobutanoate. O-Succinyl-L-homoserine + H2O <=> 2-Oxobutanoate + Succinate + Ammonia (R00999, EC 2.5.1.48). Catalysed by cystathionine gamma-synthase: PALO_08685.
  2-Oxobutanoate <=> (S)-2-Aminobutanoate. (S)-2-Aminobutanoate + 2-Oxoglutarate <=> 2-Oxobutanoate + L-Glutamate (R10991, EC 2.6.1.42). Catalysed by branched-chain amino acid aminotransferase: PALO_04230.
  O-Succinyl-L-homoserine => L-Homocysteine. O-Succinyl-L-homoserine + Hydrogen sulfide <=> L-Homocysteine + Succinate (R01288, EC 2.5.1.48). Catalysed by cystathionine gamma-synthase: PALO_08685.
  L-Cysteine <=> Pyruvate. L-Cysteine + H2O <=> Hydrogen sulfide + Pyruvate + Ammonia (R00782, EC 4.4.1.13). Catalysed by cysteine-S-conjugate beta-lyase: PALO_11410.
  Mercaptopyruvate => 3-Mercaptolactate. 3-Mercaptolactate + NAD+ <=> Mercaptopyruvate + NADH + H+ (R03104, EC 1.1.1.27). Catalysed by L-lactate dehydrogenase: PALO_06620, PALO_01220, PALO_01225.
  Mercaptopyruvate => Pyruvate. Mercaptopyruvate + Thioredoxin <=> Hydrogen sulfide + Pyruvate + Thioredoxin disulfide (R03105, EC 2.8.1.2). Catalysed by thiosulfate/3-mercaptopyruvate sulfurtransferase: PALO_00950.
  L-Cystine => Thiocysteine. L-Cystine + H2O <=> Pyruvate + Ammonia + Thiocysteine (R02408, EC 4.4.1.13). Catalysed by cysteine-S-conjugate beta-lyase: PALO_11410.
  L-Serine => Dehydroalanine. L-Serine <=> Dehydroalanine + H2O (R00590, EC 4.3.1.17). Catalysed by L-serine dehydratase: PALO_08635.
  O-Phospho-L-serine <=> 3-Phosphonooxypyruvate. O-Phospho-L-serine + 2-Oxoglutarate <=> 3-Phosphonooxypyruvate + L-Glutamate (R04173, EC 2.6.1.52). Catalysed by phosphoserine aminotransferase: PALO_08340.
  3-Phosphonooxypyruvate <=> 3-Phospho-D-glycerate. 3-Phospho-D-glycerate + NAD+ <=> 3-Phosphonooxypyruvate + NADH + H+ (R01513, EC 1.1.1.95). Catalysed by D-3-phosphoglycerate dehydrogenase / 2-oxoglutarate reductase: PALO_04585.
  O-Phospho-L-serine => L-Cysteine. O-Phospho-L-serine + Hydrogen sulfide <=> L-Cysteine + Orthophosphate (R07274, EC 2.5.1.47). Catalysed by cysteine synthase: PALO_06230.
  (2R)-3-Sulfolactate <=> 3-Sulfopyruvate. (2R)-3-Sulfolactate + NAD+ <=> 3-Sulfopyruvate + NADH + H+ (R07136, EC 1.1.1.37). Catalysed by malate dehydrogenase: PALO_02260.

Modules complete in this genome
  Cysteine biosynthesis, serine => cysteine (M00021)
  Methionine biosynthesis, aspartate => homoserine => methionine (M00017)
